# Novobiocin biosynthesis - Tatumella ptyseos
KEGG pathway tpty00401
Organism: Tatumella ptyseos (Prokaryotes > Bacteria > Enterobacteria > Tatumella)
Projected from a reference pathway through KEGG orthologs, so not all of it need apply to this organism.
Class: Metabolism > Biosynthesis of other secondary metabolites

Reactions
* L-Tyrosine <=> 3-(4-Hydroxyphenyl)pyruvate. L-Tyrosine + 2-Oxoglutarate <=> 3-(4-Hydroxyphenyl)pyruvate + L-Glutamate (R00734, EC 2.6.1.1, 2.6.1.57, 2.6.1.9). Catalysed by aspartate aminotransferase: NCTC11468_02246; aspartate aminotransferase: aspC_2 (NCTC11468_01372); histidinol-phosphate aminotransferase: hisC (NCTC11468_02375); aromatic-amino-acid transaminase: tyrB (NCTC11468_03406).
* Prephenate => 3-(4-Hydroxyphenyl)pyruvate. Prephenate + NAD+ <=> 3-(4-Hydroxyphenyl)pyruvate + CO2 + NADH + H+ (R01728, EC 1.3.1.12). Catalysed by chorismate mutase / prephenate dehydrogenase: tyrA (NCTC11468_02934).
